Organism: Bizionia myxarmorum. Proteins placed by automatic annotation (unreviewed entries).

Sub-pathway: L-valine from pyruvate
Step 4 of 4: branched-chain-amino-acid transaminase (EC 2.6.1.42). Genes: ES674_07240 (A0A5D0RGA4)
  L-valine + 2-oxoglutarate = 3-methyl-2-oxobutanoate + L-glutamate [RHEA:24813]
  L-leucine + 2-oxoglutarate = 4-methyl-2-oxopentanoate + L-glutamate [RHEA:18321]
  L-isoleucine + 2-oxoglutarate = (S)-3-methyl-2-oxopentanoate + L-glutamate [RHEA:24801]

Pathway: L-valine biosynthesis (amino-acid biosynthesis) in Bizionia myxarmorum.
